MapMan bin: Multi-process regulation > UPR (Unfolded Protein Response) signalling > S1P/S2P-bZIP17/28 pathway > transcription factor protease (S2P)
Species: Erigeron canadensis
Database: MapMan bin assignment (PLAZA 5.0)
Identifier: 27.11.2.2
Parent bin: Multi-process regulation > UPR (Unfolded Protein Response) signalling > S1P/S2P-bZIP17/28 pathway

Genes assigned to this bin (1):
- ECA238G0649
